# Protein export - Bremia lactucae (lettuce downy mildew)
KEGG pathway blac03060
Organism: Bremia lactucae (lettuce downy mildew) (Eukaryotes > Protists > Stramenopiles > Oomycetes)
Genes are placed on KEGG's reference pathway by orthology. The organism may not use every step.
Only part of this genome's gene assignments is listed here.
Class: Genetic Information Processing > Folding, sorting and degradation

[Genes]
CCR75_001805 (94345577): arsenite/tail-anchored protein-transporting ATPase [K01551; EC 7.3.2.7, 7.3.-.-]
CCR75_006217 (94349959): signal recognition particle subunit SRP54 [K03106; EC 3.6.5.4]
CCR75_006423 (94350164): protein transport protein SEC61 subunit gamma and related proteins [K07342]
CCR75_000917 (94344693): translocation protein SEC63 [K09540]
CCR75_009180 (94352895): protein transport protein SEC61 subunit alpha [K10956]
CCR75_007271 (94351003): signal recognition particle receptor subunit alpha [K13431]
